# Nicotinate and nicotinamide metabolism - Bacteroides thetaiotaomicron VPI-5482
KEGG pathway bth00760
Organism: Bacteroides thetaiotaomicron VPI-5482 (Prokaryotes > Bacteria > Bacteroidota > Bacteroides)
Projected from a reference pathway through KEGG orthologs, so not all of it need apply to this organism.
Class: Metabolism > Metabolism of cofactors and vitamins

NAD biosynthesis, aspartate => quinolinate => NAD (module M00115, complete in this genome):
1. L-Aspartate => Iminoaspartate. L-Aspartate + Oxygen <=> Iminoaspartate + Hydrogen peroxide (R00481, EC 1.4.3.16). Catalysed by L-aspartate oxidase: BT_3184.
2. Iminoaspartate => Quinolinate. Quinolinate + 2 H2O + Orthophosphate <=> Iminoaspartate + Glycerone phosphate (R04292, EC 2.5.1.72). Catalysed by quinolinate synthase: BT_3164.
3. Quinolinate => Nicotinate D-ribonucleotide. Nicotinate D-ribonucleotide + Diphosphate + CO2 <=> Quinolinate + 5-Phospho-alpha-D-ribose 1-diphosphate (R03348, EC 2.4.2.19). Catalysed by nicotinate-nucleotide pyrophosphorylase (carboxylating): BT_1560.
4. Nicotinate D-ribonucleotide <=> Deamino-NAD+. ATP + Nicotinate D-ribonucleotide <=> Diphosphate + Deamino-NAD+ (R03005, EC 2.7.7.18). Catalysed by nicotinate-nucleotide adenylyltransferase: BT_2011.
5. Deamino-NAD+ => NAD+. ATP + Deamino-NAD+ + L-Glutamine + H2O <=> AMP + Diphosphate + NAD+ + L-Glutamate (R00257, EC 6.3.5.1). Catalysed by NAD+ synthase (glutamine-hydrolysing): BT_0205.

Further reactions:
  Nicotinate D-ribonucleotide <=> Nicotinate. Nicotinate D-ribonucleotide + Diphosphate + ADP + Orthophosphate <=> Nicotinate + 5-Phospho-alpha-D-ribose 1-diphosphate + ATP + H2O + H+ (R01724, EC 6.3.4.21). Catalysed by nicotinate phosphoribosyltransferase: BT_1913.
  Nicotinate D-ribonucleotide => Nicotinate D-ribonucleoside. Nicotinate D-ribonucleotide + H2O <=> Nicotinate D-ribonucleoside + Orthophosphate (R03346, EC 3.1.3.5). Catalysed by 5'-nucleotidase: BT_2440; 5'/3'-nucleotidase: BT_4003.
  Nicotinate D-ribonucleoside <=> Nicotinate. Nicotinate D-ribonucleoside + Orthophosphate <=> Nicotinate + alpha-D-Ribose 1-phosphate + H+ (R02295, EC 2.4.2.1). Catalysed by purine-nucleoside phosphorylase: BT_1881.
  Deamino-NAD+ => Nicotinate D-ribonucleotide. Deamino-NAD+ + H2O <=> AMP + Nicotinate D-ribonucleotide (R03004, EC 3.6.1.22). Catalysed by NAD+ diphosphatase: BT_1544.
  NAD+ => Nicotinamide D-ribonucleotide. NAD+ + H2O <=> AMP + Nicotinamide D-ribonucleotide (R00103, EC 3.6.1.22). Catalysed by NAD+ diphosphatase: BT_1544.
  Nicotinamide D-ribonucleotide <=> NAD+. ATP + Nicotinamide D-ribonucleotide <=> Diphosphate + NAD+ (R00137, EC 2.7.7.18). Catalysed by nicotinate-nucleotide adenylyltransferase: BT_2011.
  NAD+ => NADP+. ATP + NAD+ <=> ADP + NADP+ (R00104, EC 2.7.1.23). Catalysed by NAD+ kinase: BT_3917.
  NAD+ => Nicotinamide. NAD+ + Histone N6-acetyl-L-lysine + H2O <=> Nicotinamide + Histone-L-lysine + O-Acetyl-ADP-ribose + H+ (R10633, EC 2.3.1.286). Catalysed by NAD-dependent protein deacetylase/lipoamidase: BT_2975.
  NAD+ => Nicotinamide. NAD+ + Protein N6-acetyl-L-lysine + H2O <=> Nicotinamide + Protein lysine + O-Acetyl-ADP-ribose + H+ (R10634, EC 2.3.1.286). Catalysed by NAD-dependent protein deacetylase/lipoamidase: BT_2975.
  Nicotinamide D-ribonucleotide => Nicotinamide-beta-riboside. Nicotinamide D-ribonucleotide + H2O <=> Nicotinamide-beta-riboside + Orthophosphate (R02323, EC 3.1.3.5). Catalysed by 5'-nucleotidase: BT_2440; 5'/3'-nucleotidase: BT_4003.
  Nicotinamide-beta-riboside <=> Nicotinamide. Nicotinamide-beta-riboside + Orthophosphate <=> Nicotinamide + alpha-D-Ribose 1-phosphate (R02294, EC 2.4.2.1). Catalysed by purine-nucleoside phosphorylase: BT_1881.

Modules complete in this genome:
  NAD biosynthesis, aspartate => quinolinate => NAD (M00115)
